Carnitine biosynthesis in Stegodyphus mimosarum

Class: Amine and polyamine biosynthesis. Proteins placed by automatic annotation (unreviewed entries).

Other members. Genes: X975_06789 (A0A087SX22), X975_00943 (A0A087SYU7)
